Protein homeostasis > ubiquitin-proteasome system > ubiquitin-fold protein conjugation > Cullin-based ubiquitylation complexes > CUL3-BTB E3 ubiquitin ligase complexes > BTB/POZ substrate adaptor activities > substrate adaptor (BPM)
Aegilops tauschii, MapMan bin assignment (PLAZA 5.0)

Identifier: 19.2.2.8.2.2.6
Parent bin: Protein homeostasis > ubiquitin-proteasome system > ubiquitin-fold protein conjugation > Cullin-based ubiquitylation complexes > CUL3-BTB E3 ubiquitin ligase complexes > BTB/POZ substrate adaptor activities

Genes assigned to this bin (3):
- AET2Gv20271600
- AET2Gv20536100
- AET2Gv20601200
